Pectin degradation in Pantoea conspicua

Class: Glycan metabolism. Proteins placed by automatic annotation (unreviewed entries).

Sub-pathway: 2-dehydro-3-deoxy-D-gluconate from pectin
Step 4 of 5: 5-dehydro-4-deoxy-D-glucuronate isomerase (EC 5.3.1.17). Genes: kduI (HA41_07635, A0A1X1BXX9)
  5-dehydro-4-deoxy-D-glucuronate = 3-deoxy-D-glycero-2,5-hexodiulosonate [RHEA:23896]
